AGORA2 Spirosoma linguale DSM 74: Glycine, serine, alanine, and threonine metabolism
Organism: Spirosoma linguale DSM 74
18 reactions and 28 genes.

- L-aspartate + ATP → 4-Phospho-L-aspartate + ADP in the cytosol. aspartate kinase, irreversible, encoded by 504472.7.4504.peg or 504472.7.5551.peg or 504472.7.5618.peg.
- L-Aspartate 4-semialdehyde + NADP+ + phosphate ⇌ 4-Phospho-L-aspartate + H+ + NADPH in the cytosol. aspartate-semialdehyde dehydrogenase (EC 1.2.1.11), encoded by 504472.7.5348_2.peg.
- Choline sulfate + H2O → Choline + H+ + sulfate in the cytosol. Choline sulfate sulfohydrolase (EC 3.1.6.6), encoded by g.1845.peg.170 or g.1845.peg.3669.
- Choline + NAD+ → betaine aldehyde + H+ + NADH in the cytosol. choline dehydrogenase (EC 1.1.1.-, 1.1.1.1), encoded by g.1845.peg.5659 or (g.1845.peg.2661 or g.1845.peg.2491 or g.1845.peg.3012 or g.1845.peg.2645 or g.1845.peg.5201).
- L-homoserine + NAD+ ⇌ L-Aspartate 4-semialdehyde + H+ + NADH in the cytosol. homoserine dehydrogenase (NADH) (EC 1.1.1.3), encoded by 504472.7.4504_1.peg.
- L-homoserine + NADP+ ⇌ L-Aspartate 4-semialdehyde + H+ + NADPH in the cytosol. homoserine dehydrogenase (NADPH) (EC 1.1.1.3), encoded by 504472.7.4504.peg.
- ATP + L-homoserine → ADP + H+ + O-phosphonato-L-homoserine(2-) in the cytosol. homoserine kinase (EC 2.7.1.39), encoded by 504472.7.6179_6.peg.
- H2O + O-phosphonato-L-homoserine(2-) → phosphate + L-threonine in the cytosol. Threonine Synthase (EC 4.2.3.1), encoded by 504472.7.5507.peg.
- L-threonine → 2-Oxobutanoate + Ammonium in the cytosol. L-Threonine Deaminase (EC 4.3.1.19), encoded by 504472.7.5890_3.peg.
- 3-phosphonatooxypyruvate(3-) + L-glutamate → 2-Oxoglutarate + O-Phospho-L-serine in the cytosol. Phosphoserine Transaminase (EC 2.6.1.52), encoded by 504472.7.1072_2.peg or 504472.7.2433_2.peg.
- H2O + O-Phospho-L-serine → phosphate + L-serine in the cytosol. Phosphoserine Phosphatase (L-Serine) (EC 3.1.3.3), encoded by 504472.7.1073_4.peg.
- Hydrogen sulfide + L-serine → L-cysteine + H2O in the cytosol. L-Serine hydro-lyase (adding homocysteine), encoded by g.1845.peg.5624.
- L-serine + 5,6,7,8-Tetrahydrofolate ⇌ Glycine + H2O + 5,10-Methylenetetrahydrofolate in the cytosol. Glycine Hydroxymethyltransferase, Reversible (EC 2.1.2.1), encoded by 504472.7.4958.peg.
- Glycine + H+ + Lipoylprotein → S-Aminomethyldihydrolipoylprotein + CO2 in the cytosol. glycine-cleavage complex (EC 1.4.4.2), encoded by g.1845.peg.4403.
- S-Aminomethyldihydrolipoylprotein + 5,6,7,8-Tetrahydrofolate → Dihydrolipolprotein + 5,10-Methylenetetrahydrofolate + Ammonium in the cytosol. glycine cleavage complex (EC 2.1.2.10), encoded by (g.1845.peg.3572 and g.1845.peg.6591) or g.1845.peg.4898.
- Dihydrolipolprotein + NAD+ → H+ + Lipoylprotein + NADH in the cytosol. glycine-cleavage complex (EC 1.8.1.4), encoded by g.1845.peg.5700 or (g.1845.peg.6591 and g.1845.peg.4403) or unknown genes and g.1845.peg.6591).
- Acetyl-CoA + Glycine ⇌ L-2-amino-3-oxobutanoic acid + CoA in the cytosol. glycine C-acetyltransferase (EC 2.3.1.29), encoded by 504472.7.3535_4.peg.
- D-serine → Ammonium + Pyruvate in the cytosol. d_Serine deaminase (EC 4.3.1.18), encoded by g.1845.peg.960.

Genes: 504472.7.5348_2.peg, 504472.7.4504.peg, 504472.7.5551.peg, 504472.7.5618.peg, g.1845.peg.5659, g.1845.peg.2661, g.1845.peg.2491, g.1845.peg.3012, g.1845.peg.2645, g.1845.peg.5201, g.1845.peg.170, g.1845.peg.3669, g.1845.peg.5624, g.1845.peg.4403, g.1845.peg.3572, g.1845.peg.6591, g.1845.peg.4898, g.1845.peg.5700, 504472.7.4958.peg, 504472.7.3535_4.peg, 504472.7.4504_1.peg, 504472.7.6179_6.peg, 504472.7.1072_2.peg, 504472.7.2433_2.peg, 504472.7.1073_4.peg, g.1845.peg.960, 504472.7.5890_3.peg, 504472.7.5507.peg